Organism: Beta vulgaris subsp. vulgaris
Source: MapMan bin assignment (MapMan store resource 534)

Subgroup 1 (3):
bv1_009460_xrko, bv9_203650_pnfz, bv9_214840_qeyc

Subgroup 2 (1):
bv9_203650_pnfz

Subgroup 3 (1):
bv4_091860_aufk

K/HDEL-signature (3):
bv8_181280_dptz, bv7_167770_ookg, bv3_049990_ommz

Membrane (3):
bv6_129070_ncjp, bv9_217230_adsa, bv6_127360_wasz

MapMan bin: Vesicle trafficking > retrograde trafficking > protein cargo receptor activities
Identifier: 22.2.2
Parent bin: Vesicle trafficking > retrograde trafficking
Child terms with annotated genes: Vesicle trafficking > retrograde trafficking > protein cargo receptor activities > cargo receptor (ERV-A) (3); Vesicle trafficking > retrograde trafficking > protein cargo receptor activities > cargo receptor (ERV-B) (1); Vesicle trafficking > retrograde trafficking > protein cargo receptor activities > cargo receptor (PDI-C) (1); Vesicle trafficking > retrograde trafficking > protein cargo receptor activities > K/HDEL-signature cargo receptor (ERD2) (3); Vesicle trafficking > retrograde trafficking > protein cargo receptor activities > membrane protein cargo receptor (RER1) (3)
